Pathway: Nucleotide excision repair - Candidatus Blochmanniella floridana
KEGG pathway bfl03420
Organism: Candidatus Blochmanniella floridana (Prokaryotes > Bacteria > Enterobacteria > Blochmanniella)
Derived from the reference map by orthology, which does not show that the pathway is active here.
Class: Genetic Information Processing > Replication and repair

Genes:
polA (Bfl619): DNA polymerase I [K02335; EC 2.7.7.7]
lig (Bfl507): DNA ligase [K01972; EC 6.5.1.2]
